Target: Scyl1
Organism: Rattus norvegicus (translated from human by orthology)
Evidence: text mining, prediction, high-throughput screens or automatic expansion of pathway diagrams; not curated as such by hand
Identifier: Q5M9F8
Protein name: N-terminal kinase-like protein

Text-mined or predicted regulation:
Transcription factors without a cited paper, each regulates transcription of Scyl1: A0A8I5ZMQ8, A6IHU9, Egr1, Esr1 [PAZAR, DoRothEA confidence D]; Hnf4a [JASPAR, PAZAR, DoRothEA confidence C]; Srebf2 [ReMap, DoRothEA confidence D]